# Vancomycin resistance - Shinella oryzae
KEGG pathway soj01502
Organism: Shinella oryzae (Prokaryotes > Bacteria > Alphaproteobacteria > Shinella)
The steps and any description are KEGG's general ones. This genome's genes are matched to them by orthology.
Only part of this genome's gene assignments is listed here.
Class: Human Diseases > Drug resistance: antimicrobial

Genes:
mraY (K6301_09285): phospho-N-acetylmuramoyl-pentapeptide-transferase [K01000; EC 2.7.8.13]
alr (K6301_04645): alanine racemase [K01775; EC 5.1.1.1]
alr (K6301_22405): alanine racemase [K01775; EC 5.1.1.1]
K6301_09245: D-alanine--D-alanine ligase [K01921; EC 6.3.2.4]
K6301_09290: UDP-N-acetylmuramoylalanyl-D-glutamyl-2,6-diaminopimelate--D-alanyl-D-alanine ligase [K01929; EC 6.3.2.10]
murG (K6301_09270): undecaprenyldiphospho-muramoylpentapeptide beta-N-acetylglucosaminyltransferase [K02563; EC 2.4.1.227]
